Pyridoxal 5'-phosphate salvage in Elstera cyanobacteriorum

Class: Cofactor metabolism. Proteins placed by automatic annotation (unreviewed entries).

Sub-pathway: pyridoxal 5'-phosphate from pyridoxine 5'-phosphate
Step 1 of 1: pyridoxal 5'-phosphate synthase (EC 1.4.3.5). Genes: pdxH (CHR90_01810, A0A255XZ07)
  pyridoxine 5'-phosphate + O2 = pyridoxal 5'-phosphate + H2O2 [RHEA:15149]
  pyridoxamine 5'-phosphate + O2 + H2O = pyridoxal 5'-phosphate + H2O2 + NH4(+) [RHEA:15817]
